Organism: Pteropus alecto. Proteins placed by automatic annotation (unreviewed entries).

Other members. Genes: PAL_GLEAN10010556 (L5KNX8), PAL_GLEAN10010973 (L5KV76), PAL_GLEAN10005746 (L5KW46)

Pathway: glycogen metabolism (glycan biosynthesis) in Pteropus alecto.
